Organism: Oryza sativa Kitaake
Source: MapMan bin assignment (PLAZA 5.0)

Genes assigned to this bin (1):
- OsKitaake05g207700

MapMan bin: Photosynthesis > photophosphorylation > photosystem II > photosynthetic acclimation > regulatory phosphorylation > protein kinase (STN8)
Identifier: 1.1.1.5.1.2
Parent bin: Photosynthesis > photophosphorylation > photosystem II > photosynthetic acclimation > regulatory phosphorylation
